One subsystem of EMBL GEMs Mobilicoccus pelagius NBRC 104925, a genome-scale metabolic model of Mobilicoccus pelagius NBRC 104925: 7 reactions and 4 genes.
The model file names no subsystems; reactions are grouped by the subsystem or pathway that their identifiers have in BiGG, VMH, KEGG or MetaCyc, so a group may be only a fragment of its pathway.

1. Acyl Carrier Protein Synthase, EC 3.6.1.-
   CoA + H2O => 2 H+ + Pantetheine 4'-phosphate + Adenosine 3',5'-bisphosphate  (cytosol)
   Genes: WP_009481448.1

2. Hydroxymethylpyrimidine kinase (CTP)
   4-Amino-5-hydroxymethyl-2-methylpyrimidine + CTP => 4-Amino-2-methyl-5-phosphomethylpyrimidine + CDP + H+  (cytosol)
   Genes: WP_009483204.1

3. Hydroxymethylpyrimidine kinase (UTP)
   4-Amino-5-hydroxymethyl-2-methylpyrimidine + UTP => 4-Amino-2-methyl-5-phosphomethylpyrimidine + H+ + UDP  (cytosol)
   Genes: WP_009483204.1

4. Hydroxymethylpyrimidine kinase (GTP)
   4-Amino-5-hydroxymethyl-2-methylpyrimidine + GTP => 4-Amino-2-methyl-5-phosphomethylpyrimidine + GDP + H+  (cytosol)
   Genes: WP_009483204.1

5. 2C-methyl-D-erythritol 2,4 cyclodiphosphate dehydratase
   2-C-methyl-D-erythritol 2,4-cyclodiphosphate + H+ + Ferredoxin (reduced form 4:2) => 1-hydroxy-2-methyl-2-(E)-butenyl 4-diphosphate + H2O + Ferredoxin (oxidized form 4:2)  (cytosol)
   Genes: WP_040632603.1

6. 5,10-methylenetetrahydrofolate reductase (FADH2), EC 1.7.99.5
   FADH2 + H+ + 5,10-Methylenetetrahydrofolate => 5-Methyltetrahydrofolate + FAD  (cytosol)

7. Phosphopantothenate-cysteine ligase, EC 6.3.2.5
   D-4'-Phosphopantothenate + CTP + L-Cysteine => N-((R)-4-Phosphopantothenoyl)-L-cysteine + CDP + H+ + Phosphate  (cytosol)
   Genes: WP_009483407.1

Genes: WP_009481448.1, WP_009483204.1, WP_040632603.1, WP_009483407.1

Subsystem: Vitamins and Cofactor Biosynthesis